Selenocysteinyl-tRNA(Sec) biosynthesis in Mesoplasma tabanidae

Class: Aminoacyl-tRNA biosynthesis. Proteins placed by automatic annotation (unreviewed entries).

Sub-pathway: L-seryl-tRNA(Sec) from L-serine and tRNA(Sec)
Step 1 of 1: serine--tRNA ligase (EC 6.1.1.11). Genes: serS (MTABA_v1c00140, A0A2K8P393)
  tRNA(Sec) + L-serine + ATP = L-seryl-tRNA(Sec) + AMP + diphosphate + H(+) [RHEA:42580]
  tRNA(Ser) + L-serine + ATP = L-seryl-tRNA(Ser) + AMP + diphosphate + H(+) [RHEA:12292]
